Pathway: Vancomycin resistance - Vibrio qinghaiensis
KEGG pathway vqi01502
Organism: Vibrio qinghaiensis (Prokaryotes > Bacteria > other Gammaproteobacteria > Vibrio)
Derived from the reference map by orthology, which does not show that the pathway is active here.
Class: Human Diseases > Drug resistance: antimicrobial

Vancomycin (VCM) is a glycopeptide antibiotic agent that inhibits the synthesis of peptidolgycan in the production of bacterial cell walls. It is active in most Gram-positive bacteria and acts by binding to the D-Ala-D-Ala C-terminus of pentapeptide, thus blocking the addition of subunits to the peptidoglycan backbone. The resistance to VCM was first described among enterococci in the late 1980s in Europe. Subsequently, vancomycin-resistant enteococci (VRE) have been observed in many countries. The genes encoding resistance are carried on plasmids that can tranfer themselves from cell to cell and on tranponsons that can jump from plamids to the chromosome. Up to now, at least six resistance operon types are characterized, namely VanA, VanB, VanC, VanD, VanE and VanG. The VanA and VanB operons are detected on plasmids or in the chromosome, whereas the rest are found in the chromosome. In addition, Streptomyces, which is non-pathogenic, non-glycopeptide-producing actinomycete, also shows high-level resistance to VCM. In Streptomyces, novel genes (vanK and vanJ) are characterized with no counterparts found in the resistance clusters of pathogenic bacteria. The expression of vancomycin resistance pathway is induced by the VanS-VanR two component system, and D-Ala-D-Lac or D-Ala-D-Ser dipsipeptides are formed in place of D-Ala-D-Ala dipeptide. Thus, VCM cannot bind to pentadepsipeptide[D-Lac] or pentadepsipeptide[D-Ser]. The D-Ala-D-Lac variation shows high levels of resistance to VCM, especially in VanA type, wheras the D-Ala-D-Ser variation shows low levels of resistance. The modified pepidoglycan can interact with cross-linking enzymes (PBPs), thus cell wall is successfully formed.

Genes:
* CCZ37_15640: D-alanine--D-alanine ligase
* alr (CCZ37_01290): alanine racemase [K01775; EC 5.1.1.1]
* murF (CCZ37_10525): UDP-N-acetylmuramoyl-tripeptide--D-alanyl-D-alanine ligase [K01929; EC 6.3.2.10]
* CCZ37_10520: phospho-N-acetylmuramoyl-pentapeptide-transferase [K01000; EC 2.7.8.13]
* murG (CCZ37_10505): undecaprenyldiphospho-muramoylpentapeptide beta-N-acetylglucosaminyltransferase [K02563; EC 2.4.1.227]
